# Melanoma - Artibeus jamaicensis (Jamaican fruit-eating bat)
KEGG pathway ajm05218
Organism: Artibeus jamaicensis (Jamaican fruit-eating bat) (Eukaryotes > Animals > Mammals > Chiroptera)
The steps and any description are KEGG's general ones. This genome's genes are matched to them by orthology.
Class: Human Diseases > Cancer: specific types

[Interactions and regulation (reference wiring, genes placed by orthology)]
* BRAF activates MAP2K1/MAP2K2 by phosphorylation.
* MAP2K1/MAP2K2 activates MAPK3/MAPK1 by phosphorylation.
* MAPK3/MAPK1 induces expression of CCND1 and CDK4.
* EGF group (EGF, FGF1, FGF2, FGF18, FGF20, FGF16, FGF3, FGF4, FGF22, FGF10, FGF17, FGF6, FGF9, FGF5, FGF7, FGF8, FGF19, FGF21, FGF23, PDGFA, PDGFB, PDGFC, PDGFD, IGF1, HGF) activates EGFR group (EGFR, FGFR1, PDGFRA, IGF1R, PDGFRB, MET).
* EGFR group activates HRAS/KRAS/NRAS.
* HRAS/KRAS/NRAS activates BRAF/RAF1/ARAF and PIK3CA group (PIK3CA, PIK3CB, PIK3CD, PIK3R2, PIK3R3, PIK3R1).
* PIK3CA group activates AKT2/AKT3/AKT1 via Phosphatidylinositol-3,4,5-trisphosphate.
* AKT2/AKT3/AKT1 inhibits BAD.
* BRAF/RAF1/ARAF activates MAP2K1/MAP2K2 by phosphorylation.
* PTEN has lost its interaction with Phosphatidylinositol-3,4,5-trisphosphate.
* MDM2 inhibits TP53/119059042 [TP53].
* TP53/119059042 [TP53] induces expression of CDKN1A.
* CDKN1A inhibits the complex of CDK4/CDK6 + CCND1.
* The complex of CDK4/CDK6 + CCND1 phosphorylates RB1.
* NRAS activates BRAF/RAF1/ARAF and PIK3CA group.
* TP53/119059042 [TP53] has lost its interaction with CDKN1A, GADD45B/GADD45A/GADD45G, BAX, BAK1, DDB2 and POLK.
* E2F1/E2F2/E2F3 dissociates from RB1.

[Genes]
* PIK3CA (119043036): phosphatidylinositol 4,5-bisphosphate 3-kinase catalytic subunit alpha isoform [K00922; EC 2.7.1.153]
* PIK3CB (119044861): phosphatidylinositol 4,5-bisphosphate 3-kinase catalytic subunit beta isoform isoform X1 [K00922; EC 2.7.1.153]
* PIK3CD (119064089): phosphatidylinositol 4,5-bisphosphate 3-kinase catalytic subunit delta isoform isoform X1 [K00922; EC 2.7.1.153]
* PTEN (119057730): phosphatidylinositol 3,4,5-trisphosphate 3-phosphatase and dual-specificity protein phosphatase PTEN [K01110; EC 3.1.3.16, 3.1.3.48, 3.1.3.67]
* CDK4 (119065244): cyclin-dependent kinase 4 [K02089; EC 2.7.11.22]
* CDK6 (119042716): cyclin-dependent kinase 6 [K02091; EC 2.7.11.22]
* BAD (119045448): bcl2-associated agonist of cell death isoform X1 [K02158]
* BAX (119037607): apoptosis regulator BAX isoform X1 [K02159]
* PIK3R2 (119046830): phosphatidylinositol 3-kinase regulatory subunit beta [K02649]
* PIK3R3 (119052227): phosphatidylinositol 3-kinase regulatory subunit gamma isoform X1 [K02649]
* PIK3R1 (119053288): phosphatidylinositol 3-kinase regulatory subunit alpha isoform X1 [K02649]
* HRAS (119062206): GTPase HRas isoform X1 [K02833]
* POLK (119048164): DNA polymerase kappa [K03511; EC 2.7.7.7]
* EGF (119057431): pro-epidermal growth factor isoform X1 [K04357]
* FGF18 (119036213): fibroblast growth factor 18 [K04358]
* FGF20 (119036918): fibroblast growth factor 20 [K04358]
* FGF16 (119039457): fibroblast growth factor 16 [K04358]
* FGF3 (119041822): fibroblast growth factor 3 [K04358]
* FGF4 (119041829): fibroblast growth factor 4 [K04358]
* FGF22 (119044632): LOW QUALITY PROTEIN: fibroblast growth factor 22 [K04358]
* FGF10 (119049154): fibroblast growth factor 10 [K04358]
* FGF17 (119054793): fibroblast growth factor 17 isoform X1 [K04358]
* FGF6 (119054857): fibroblast growth factor 6 [K04358]
* FGF9 (119056409): fibroblast growth factor 9 [K04358]
* FGF5 (119056920): fibroblast growth factor 5 [K04358]
* FGF7 (119057632): fibroblast growth factor 7 [K04358]
* FGF8 (119059701): fibroblast growth factor 8 isoform X1 [K04358]
* PDGFA (119043762): platelet-derived growth factor subunit A isoform X2 [K04359]
* EGFR (119057339): epidermal growth factor receptor isoform X1 [K04361; EC 2.7.10.1]
* FGFR1 (119065040): fibroblast growth factor receptor 1 isoform X1 [K04362; EC 2.7.10.1]
* PDGFRA (119054288): platelet-derived growth factor receptor alpha isoform X1 [K04363; EC 2.7.10.1]
* BRAF (119044502): serine/threonine-protein kinase B-raf isoform X1 [K04365; EC 2.7.11.1]
* RAF1 (119044815): RAF proto-oncogene serine/threonine-protein kinase [K04366; EC 2.7.11.1]
* MAP2K1 (119057101): dual specificity mitogen-activated protein kinase kinase 1 [K04368; EC 2.7.12.2]
* MAP2K2 (119063754): dual specificity mitogen-activated protein kinase kinase 2 [K04369; EC 2.7.12.2]
* MAPK3 (119040930): mitogen-activated protein kinase 3 [K04371; EC 2.7.11.24]
* MAPK1 (119059157): mitogen-activated protein kinase 1 [K04371; EC 2.7.11.24]
* GADD45B (119043594): growth arrest and DNA damage-inducible protein GADD45 beta [K04402]
* GADD45A (119049327): growth arrest and DNA damage-inducible protein GADD45 alpha [K04402]
* GADD45G (119063423): growth arrest and DNA damage-inducible protein GADD45 gamma [K04402]
* TP53 (119053542): cellular tumor antigen p53 [K04451]
* 119059042: cellular tumor antigen p53-like [K04451]
* AKT2 (119040479): RAC-beta serine/threonine-protein kinase [K04456; EC 2.7.11.1]
* AKT3 (119053408): RAC-gamma serine/threonine-protein kinase [K04456; EC 2.7.11.1]
* AKT1 (119063115): RAC-alpha serine/threonine-protein kinase [K04456; EC 2.7.11.1]
* CCND1 (119041888): G1/S-specific cyclin-D1 [K04503]
* IGF1R (119049802): insulin-like growth factor 1 receptor isoform X1 [K05087; EC 2.7.10.1]
* PDGFRB (119061365): platelet-derived growth factor receptor beta isoform X2 [K05089; EC 2.7.10.1]
* MET (119038260): hepatocyte growth factor receptor isoform X1 [K05099; EC 2.7.10.1]
* PDGFC (119034635): platelet-derived growth factor C [K05450]
* PDGFD (119046553): platelet-derived growth factor D isoform X1 [K05450]
* IGF1 (119060308): insulin-like growth factor I isoform X6 [K05459]
* HGF (119044937): hepatocyte growth factor isoform X1 [K05460]
* CDH1 (119061846): cadherin-1 [K05689]
* RB1 (119054193): retinoblastoma-associated protein isoform X1 [K06618]
* E2F3 (119055414): transcription factor E2F3 isoform X1 [K06620]
* CDKN1A (119050063): cyclin-dependent kinase inhibitor 1 [K06625]
* MDM2 (119052717): E3 ubiquitin-protein ligase Mdm2 isoform X1 [K06643; EC 2.3.2.27]
* KRAS (119048987): GTPase KRas isoform X1 [K07827]
* NRAS (119041711): GTPase NRas [K07828]
* ARAF (119060144): serine/threonine-protein kinase A-Raf isoform X1 [K08845; EC 2.7.11.1]
* E2F2 (119042238): transcription factor E2F2 isoform X1 [K09389]
* MITF (119045197): microphthalmia-associated transcription factor isoform X1 [K09455]
* DDB2 (119064434): DNA damage-binding protein 2 isoform X1 [K10140]
* BAK1 (119041220): bcl-2 homologous antagonist/killer isoform X1 [K14021]
* PDGFB (119060441): platelet-derived growth factor subunit B [K17386]
* E2F1 (119047797): transcription factor E2F1 [K17454]
* FGF1 (119046588): fibroblast growth factor 1 isoform X1 [K18496]
* FGF2 (119037695): LOW QUALITY PROTEIN: fibroblast growth factor 2 [K18497]
* FGF23 (119054853): fibroblast growth factor 23 [K22428]
* FGF21 (119058291): fibroblast growth factor 21 [K22429]
* FGF19 (119041821): fibroblast growth factor 19 [K22603]
